Cytoskeleton organisation > actin and tubulin folding > post-CCT Tubulin folding pathway > TFC tubulin folding cofactors > cofactor (TFC-B)
Oryza sativa ssp. japonica, MapMan bin assignment (PLAZA 5.0)

Identifier: 20.3.3.1.2
Parent bin: Cytoskeleton organisation > actin and tubulin folding > post-CCT Tubulin folding pathway > TFC tubulin folding cofactors

Genes assigned to this bin (1):
- LOC4337511 (tubulin-folding cofactor B)
